Protein lipoylation via exogenous pathway in Ectothiorhodosinus mongolicus

Class: Protein modification. Proteins placed by automatic annotation (unreviewed entries).

Sub-pathway: protein N(6)-(lipoyl)lysine from lipoate
Step 1 of 2: lipoate--protein ligase (EC 6.3.1.20). Genes: SAMN05216526_0429 (A0A1R3VN24)
  L-lysyl-[lipoyl-carrier protein] + (R)-lipoate + ATP = N(6)-[(R)-lipoyl]-L-lysyl-[lipoyl-carrier protein] + AMP + diphosphate + H(+) [RHEA:49288]
